Organism: Anaerobacillus alkalidiazotrophicus. Proteins placed by automatic annotation (unreviewed entries).

Sub-pathway: CTP from cytidine
Step 1 of 3: uridine/cytidine kinase (EC 2.7.1.48). Genes: udk (BKP45_04795, A0A1S2MB63)
  uridine + ATP = UMP + ADP + H(+) [RHEA:16825]
  cytidine + ATP = CMP + ADP + H(+) [RHEA:24674]

Pathway: CTP biosynthesis via salvage pathway (pyrimidine metabolism) in Anaerobacillus alkalidiazotrophicus.
